Prephenate biosynthesis in Thermoanaerobacter thermocopriae

Class: Metabolic intermediate biosynthesis. Proteins placed by automatic annotation (unreviewed entries).

Sub-pathway: prephenate from chorismate
Step 1 of 1: chorismate mutase (EC 5.4.99.5). Genes: Thit_1144 (D3T8X7)
  chorismate = prephenate [RHEA:13897]
